MapMan bin: Cell cycle organisation > organelle division > plastid division > peptidoglycan system > GlcNAc:UDP-N-acetylmuramic acid pentapeptide-PP-undecaprenol formation
Species: Allium sativum
Database: MapMan bin assignment (PLAZA 5.0)
Identifier: 13.6.1.8.3
Parent bin: Cell cycle organisation > organelle division > plastid division > peptidoglycan system
Child terms with annotated genes: Cell cycle organisation > organelle division > plastid division > peptidoglycan system > GlcNAc:UDP-N-acetylmuramic acid pentapeptide-PP-undecaprenol formation > enzyme MraY (2); Cell cycle organisation > organelle division > plastid division > peptidoglycan system > GlcNAc:UDP-N-acetylmuramic acid pentapeptide-PP-undecaprenol formation > enzyme MurG (1)

Cell cycle organisation > organelle division > plastid division > peptidoglycan system > GlcNAc:UDP-N-acetylmuramic acid pentapeptide-PP-undecaprenol formation > enzyme MraY (2):
- Asa3G02549
- Asa3G02552

Cell cycle organisation > organelle division > plastid division > peptidoglycan system > GlcNAc:UDP-N-acetylmuramic acid pentapeptide-PP-undecaprenol formation > enzyme MurG (1):
- Asa8G05513
